Pathway: Sulfur metabolism - Halyomorpha halys (brown marmorated stink bug)
KEGG pathway hhal00920
Organism: Halyomorpha halys (brown marmorated stink bug) (Eukaryotes > Animals > Insects > other Insecta)
Genes are placed on KEGG's reference pathway by orthology. The organism may not use every step.
Class: Metabolism > Energy metabolism

Reactions
Sulfate <=> Adenylyl sulfate. ATP + Sulfate <=> Diphosphate + Adenylyl sulfate (R00529, EC 2.7.7.4). Catalysed by 3'-phosphoadenosine 5'-phosphosulfate synthase: Papss (106678938).
Adenylyl sulfate => 3'-Phosphoadenylyl sulfate. ATP + Adenylyl sulfate <=> ADP + 3'-Phosphoadenylyl sulfate (R00509, EC 2.7.1.25). Catalysed by 3'-phosphoadenosine 5'-phosphosulfate synthase: Papss.
3'-Phosphoadenylyl sulfate => Adenylyl sulfate. 3'-Phosphoadenylyl sulfate + H2O <=> Adenylyl sulfate + Orthophosphate (R00508, EC 3.1.3.7). Catalysed by 3'(2'), 5'-bisphosphate nucleotidase: 106685678; Golgi-resident PAP phosphatase: 106682787.
Sulfite => Sulfate. Sulfite + Oxygen + H2O <=> Sulfate + Hydrogen peroxide (R00533, EC 1.8.3.1). Catalysed by sulfite oxidase: shop (106682192).
Hydrogen sulfide => S-Sulfanylglutathione. Hydrogen sulfide + Glutathione + Quinone <=> S-Sulfanylglutathione + Hydroquinone (R11929, EC 1.8.5.8). Catalysed by eukaryotic sulfide quinone oxidoreductase: Sqor (106685215).
S-Sulfanylglutathione => Sulfite. S-Sulfanylglutathione + Oxygen + H2O <=> Glutathione + Sulfite (R08678, EC 1.13.11.18). Catalysed by sulfur dioxygenase: 106688663.
